Pathway: Drug metabolism - other enzymes - Vanessa cardui (painted lady)
KEGG pathway vcd00983
Organism: Vanessa cardui (painted lady) (Eukaryotes > Animals > Insects > Lepidoptera)
Projected from a reference pathway through KEGG orthologs, so not all of it need apply to this organism.
Class: Metabolism > Xenobiotics biodegradation and metabolism

Reactions:
* 5'-Deoxy-5-fluorocytidine => Doxifluridine (JP19/INN). 5'-Deoxy-5-fluorocytidine + H2O <=> 5'-Deoxy-5-fluorouridine + Ammonia (R08221, EC 3.5.4.5). Catalysed by cytidine deaminase: LOC124537105 (124537105).
* Fluorouracil (JP19/USP/INN) => 5,6-Dihydro-5-fluorouracil. 5-FU + NADPH + H+ <=> 5,6-Dihydro-5-fluorouracil + NADP+ (R08226, EC 1.3.1.2). Catalysed by dihydropyrimidine dehydrogenase (NADP+): su(r) (124529581).
* 5,6-Dihydro-5-fluorouracil => alpha-Fluoro-beta-ureidopropionic acid. 5,6-Dihydro-5-fluorouracil + H2O <=> alpha-Fluoro-beta-ureidopropionic acid (R08227, EC 3.5.2.2). Catalysed by dihydropyrimidinase: CRMP (124540475).
* alpha-Fluoro-beta-ureidopropionic acid => alpha-Fluoro-beta-alanine. alpha-Fluoro-beta-ureidopropionic acid + H2O <=> alpha-Fluoro-beta-alanine + CO2 + Ammonia (R08228, EC 3.5.1.6). Catalysed by beta-ureidopropionase: LOC124534608 (124534608), LOC124534744 (124534744), LOC124534896 (124534896).
* Fluorouracil (JP19/USP/INN) <=> 5-Fluorouridine. 5-FU + alpha-D-Ribose 1-phosphate <=> 5-Fluorouridine + Orthophosphate (R08229, EC 2.4.2.3). Catalysed by uridine phosphorylase: LOC124531709 (124531709), LOC124539340 (124539340).
* 5-Fluorouridine => 5-Fluorouridine monophosphate. 5-Fluorouridine + ATP <=> 5-Fluorouridine monophosphate + ADP (R08232, EC 2.7.1.48). Catalysed by uridine kinase: Uck (124535641), l(2)k01209 (124536333).
* 5-Fluorouridine monophosphate => 5-Fluorouridine diphosphate. ATP + 5-Fluorouridine monophosphate <=> ADP + 5-Fluorouridine diphosphate (R11891, EC 2.7.4.14). Catalysed by UMP-CMP kinase: Dak1 (124537285).
* 5-Fluorouridine diphosphate => 5-Fluorodeoxyuridine diphosphate. 5-Fluorodeoxyuridine diphosphate + Thioredoxin disulfide + H2O <=> 5-Fluorouridine diphosphate + Thioredoxin (R11893, EC 1.17.4.1). Catalysed by ribonucleoside-diphosphate reductase subunit M1: RnrL (124531879); ribonucleoside-diphosphate reductase subunit M2: RnrS (124532256).
* 5-Fluorodeoxyuridine diphosphate => 5-Fluorodeoxyuridine triphosphate. ATP + 5-Fluorodeoxyuridine diphosphate <=> ADP + 5-Fluorodeoxyuridine triphosphate (R11895, EC 2.7.4.6). Catalysed by nucleoside-diphosphate kinase: 124537061, awd (124541620), nmdyn-D7 (124534527), 124541475.
* 5-Fluorodeoxyuridine triphosphate => 5-Fluorodeoxyuridine monophosphate. 5-Fluorodeoxyuridine triphosphate + H2O <=> 5-Fluorodeoxyuridine monophosphate + Diphosphate (R11896, EC 3.6.1.23). Catalysed by dUTP diphosphatase: dUTPase (124539015).
* 5-Fluorodeoxyuridine monophosphate => 5-Fluorodeoxyuridine diphosphate. ATP + 5-Fluorodeoxyuridine monophosphate <=> ADP + 5-Fluorodeoxyuridine diphosphate (R11892, EC 2.7.4.14). Catalysed by UMP-CMP kinase: Dak1.
* 5-Fluorouridine diphosphate => 5-Fluorouridine triphosphate. ATP + 5-Fluorouridine diphosphate <=> ADP + 5-Fluorouridine triphosphate (R11894, EC 2.7.4.6). Catalysed by nucleoside-diphosphate kinase: 124537061, awd, nmdyn-D7, 124541475.
* Fluorouracil (JP19/USP/INN) => 5-Fluorouridine monophosphate. 5-FU + 5-Phospho-alpha-D-ribose 1-diphosphate <=> 5-Fluorouridine monophosphate + Diphosphate (R08231, EC 2.4.2.10). Catalysed by uridine monophosphate synthetase: r-l (124529658).
* Mercaptopurine (INN) => 6-Thiourate. 6-Mercaptopurine + 2 H2O + 2 Oxygen <=> 6-Thiourate + 2 Hydrogen peroxide (R08235, EC 1.17.3.2). Catalysed by xanthine dehydrogenase/oxidase: Xdh2 (124531720), ry (124531794), LOC124535652 (124535652), Aox2 (124535662), LOC124535680 (124535680), LOC124535834 (124535834), LOC124535836 (124535836), LOC124535837 (124535837), LOC124535838 (124535838), LOC124535867 (124535867), LOC124535911 (124535911).
* 6-Thioinosine-5'-monophosphate => 6-Thioxanthine 5'-monophosphate. 6-Thioinosine-5'-monophosphate + NAD+ + H2O <=> 6-Thioxanthine 5'-monophosphate + NADH + H+ (R08240, EC 1.1.1.205). Catalysed by IMP dehydrogenase: ras (124544518).
* 6-Thioxanthine 5'-monophosphate => 6-Thioguanosine monophosphate. 6-Thioxanthine 5'-monophosphate + ATP + L-Glutamine + H2O <=> 6-Thioguanosine monophosphate + AMP + Diphosphate + L-Glutamate (R08244, EC 6.3.5.2). Catalysed by GMP synthase (glutamine-hydrolysing): bur (124536962).
* 6-Mercaptopurine ribonucleoside triphosphate => 6-Thioinosine-5'-monophosphate. 6-Mercaptopurine ribonucleoside triphosphate + H2O <=> 6-Thioinosine-5'-monophosphate + Diphosphate (R08243, EC 3.6.1.66). Catalysed by XTP/dITP diphosphohydrolase: 124531205.
* Hepatotoxins => R-S-Glutathione. Hepatotoxins + Glutathione <=> R-S-Glutathione (R11905, EC 2.5.1.18). Catalysed by glutathione S-transferase: 124537242, 124537479, 124537503, 124530257, 124530258, 124533620, GSTt1 (124534391), GSTe6 (124534613), GSTd1 (124535205), GSTd2 (124535209), gfzf (124535287), 124536197, 124536223, 124536233.
* SN-38 => SN38 glucuronide. SN-38 + UDP-glucuronate <=> SN38 glucuronide + UDP (R08259, EC 2.4.1.17). Catalysed by glucuronosyltransferase: 124541579, 124541580, Ugt2 (124538318), UGT47A1 (124538576), 124531682, 124532056, UGT48C1 (124533588), 124538789, 124538790, 124533894, 124538917, 124538919, 124538927, 124538969, 124539079, 124539080, 124539157, 124539158, 124539159, 124539187, 124539188, 124539189, 124539196, 124539251, 124539252, 124539253, 124539254, 124539290, 124539297, 124539298, 124539299, 124539301, 124539316, 124539317, 124539335, 124539351, 124539364, 124539400, UGT39B1 (124534435), 124540219, UGT44A1 (124535499), 124535500, 124535501, UGT42A1 (124535502), 124541543.
* SN38 glucuronide => SN-38. SN38 glucuronide + H2O <=> SN-38 + D-Glucuronate (R08260, EC 3.2.1.31). Catalysed by beta-glucuronidase: 124534319.
